Protein glycosylation in Gonium pectorale

Class: Protein modification. Proteins placed by automatic annotation (unreviewed entries).

Member: UDP-N-acetylglucosamine--dolichyl-phosphate N-acetylglucosaminephosphotransferase (EC 2.7.8.15). Genes: GPECTOR_9g499 (A0A150GRJ1)
  a di-trans,poly-cis-dolichyl phosphate + UDP-N-acetyl-alpha-D-glucosamine = an N-acetyl-alpha-D-glucosaminyl-diphospho-di-trans,poly-cis-dolichol + UMP [RHEA:13289]
Member: dolichyl-phosphate beta-D-mannosyltransferase (EC 2.4.1.83). Genes: GPECTOR_26g495 (A0A150GFG6)
  a di-trans,poly-cis-dolichyl phosphate + GDP-alpha-D-mannose = a di-trans,poly-cis-dolichyl beta-D-mannosyl phosphate + GDP [RHEA:21184]
Member: dolichyl-diphosphooligosaccharide--protein glycotransferase (EC 2.4.99.18). Genes: GPECTOR_6g862 (A0A150GVW8), GPECTOR_5g248 (A0A150GWH3)
  a di-trans,poly-cis-dolichyl diphosphooligosaccharide + L-asparaginyl-[protein] = N(4)-(oligosaccharide-(1->4)-N-acetyl-beta-D-glucosaminyl-(1->4)-N-acetyl-beta-D-glucosaminyl)-L-asparaginyl-[protein] + a di-trans,poly-cis-dolichyl diphosphate + H(+) [RHEA:22980]
Member: GDP-Man:Man2GlcNAc2-PP-dolichol alpha-1,6-mannosyltransferase (EC 2.4.1.257); GDP-Man:Man1GlcNAc2-PP-dolichol alpha-1,3-mannosyltransferase (EC 2.4.1.132). Genes: GPECTOR_18g69 (A0A150GJV1)
  an alpha-D-Man-(1->3)-beta-D-Man-(1->4)-beta-D-GlcNAc-(1->4)-alpha-D-GlcNAc-diphospho-di-trans,poly-cis-dolichol + GDP-alpha-D-mannose = an alpha-D-Man-(1->3)-[alpha-D-Man-(1->6)]-beta-D-Man-(1->4)-beta-D-GlcNAc-(1->4)-alpha-D-GlcNAc-diphospho-di-trans,poly-cis-dolichol + GDP + H(+) [RHEA:29519]
  a beta-D-Man-(1->4)-beta-D-GlcNAc-(1->4)-alpha-D-GlcNAc-diphospho-di-trans,poly-cis-dolichol + GDP-alpha-D-mannose = an alpha-D-Man-(1->3)-beta-D-Man-(1->4)-beta-D-GlcNAc-(1->4)-alpha-D-GlcNAc-diphospho-di-trans,poly-cis-dolichol + GDP + H(+) [RHEA:29515]
Member: GDP-Man:Man3GlcNAc2-PP-dolichol alpha-1,2-mannosyltransferase (EC 2.4.1.131). Genes: GPECTOR_3g38 (A0A150GZF2)
  an alpha-D-Man-(1->3)-[alpha-D-Man-(1->6)]-beta-D-Man-(1->4)-beta-D-GlcNAc-(1->4)-alpha-D-GlcNAc-diphospho-di-trans,poly-cis-dolichol + 2 GDP-alpha-D-mannose = an alpha-D-Man-(1->2)-alpha-D-Man-(1->2)-alpha-D-Man-(1->3)-[alpha-D-Man-(1->6)]-beta-D-Man-(1->4)-beta-D-GlcNAc-(1->4)-alpha-D-GlcNAc-diphospho-di-trans,poly-cis-dolichol + 2 GDP + 2 H(+) [RHEA:29523]
Other members. Genes: GPECTOR_77g5 (A0A150G2B5), GPECTOR_71g564 (A0A150G312), GPECTOR_51g669 (A0A150G769), GPECTOR_35g831 (A0A150GC97), GPECTOR_23g142 (A0A150GGX4), GPECTOR_17g821 (A0A150GK77), GPECTOR_16g575 (A0A150GKR6), GPECTOR_15g337 (A0A150GLE8), GPECTOR_11g252 (A0A150GPS6), GPECTOR_11g25 (A0A150GPZ5), GPECTOR_8g119 (A0A150GS98), GPECTOR_8g386 (A0A150GTL5), GPECTOR_6g667 (A0A150GWK2)
